Aromatic amino acid biosynthesis in Aquisediminimonas profunda DS48-3

Genome GCF_019443285.1 (Alphaproteobacteria); 17 of 23 orthologous groups present.

- AroG2, 3-deoxy-D-arabino-heptulosonate 7-phosphate (DAHP) synthase (COG3200; EC 2.5.1.54): K0O24_RS10360 (WP_219892684.1, 456 aa)
- AroB, 3-dehydroquinate synthetase (COG0337; EC 4.2.3.4): K0O24_RS13375 (WP_219893215.1, 365 aa)
- AroQ, 3-dehydroquinate dehydratase (COG0757; EC 4.2.1.10): K0O24_RS09240 (WP_219892459.1, 146 aa)
- AroE, Shikimate 5-dehydrogenase (COG0169; EC 1.1.1.25): K0O24_RS03915 (WP_219894538.1, 270 aa)
- AroK, Shikimate kinase (COG0703; EC 2.7.1.71): K0O24_RS02635 (WP_219894280.1, 292 aa), K0O24_RS13370 (WP_246611011.1, 188 aa)
- AroA, 5-enolpyruvylshikimate-3-phosphate synthase (COG0128; EC 2.5.1.19): K0O24_RS05385 (WP_219894845.1, 447 aa)
- AroC, Chorismate synthase (COG0082; EC 4.2.3.5): K0O24_RS04210 (WP_219894587.1, 356 aa)
- PheA, Chorismate mutase (COG1605; EC 5.4.99.5): K0O24_RS04190 (WP_219895462.1, 95 aa), K0O24_RS08875 (WP_219892397.1, 103 aa)
- PheA2, Prephenate dehydratase (COG0077; EC 4.2.1.51): K0O24_RS09625 (WP_219892529.1, 296 aa)
- TyrA, Prephenate dehydrogenase (COG0287; EC 1.3.1.12): K0O24_RS03775 (WP_219894515.1, 302 aa)
- TrpE, Anthranilate/para-aminobenzoate synthases component I (COG0147): K0O24_RS02960 (WP_219895443.1, 584 aa), K0O24_RS09455 (WP_219892499.1, 502 aa)
- PabA, Anthranilate/para-aminobenzoate synthase component II (glutamine amidotransferase) (COG0512): K0O24_RS09440 (WP_219892496.1, 194 aa)
- TrpD, Anthranilate phosphoribosyltransferase glycosyltransferase domain (COG0547; EC 2.4.2.18): K0O24_RS09435 (WP_219892495.1, 330 aa)
- TrpF, Phosphoribosylanthranilate isomerase (COG0135; EC 5.3.1.24): K0O24_RS10935 (WP_219892790.1, 212 aa)
- TrpC, Indole-3-glycerol phosphate synthase (COG0134; EC 4.1.1.48): K0O24_RS09430 (WP_219892494.1, 263 aa)
- TrpA, Tryptophan synthase alpha chain (COG0159; EC 4.2.1.20): K0O24_RS10925 (WP_219892788.1, 267 aa)
- TrpB, Tryptophan synthase beta chain (COG0133; EC 4.2.1.20): K0O24_RS10930 (WP_219892789.1, 402 aa)
Not found in this genome: AroGA (COG2876), AroG1 (COG0722), AroD (COG0710), AroK2 (COG1685), AroH (COG4401), TrpB2 (COG1350)
